Organism: Veillonella dispar ATCC 17748. Proteins placed by automatic annotation (unreviewed entries).

Sub-pathway: beta-alanine from L-aspartate
Step 1 of 1: aspartate 1-decarboxylase (EC 4.1.1.11). Genes: panD (VEIDISOL_01159, C4FQU1)
  L-aspartate + H(+) = beta-alanine + CO2 [RHEA:19497]

Sub-pathway: (R)-pantothenate from (R)-pantoate and beta-alanine
Step 1 of 1: pantoate--beta-alanine ligase (AMP-forming) (EC 6.3.2.1). Genes: panC (VEIDISOL_01158, C4FQU0)
  (R)-pantoate + beta-alanine + ATP = (R)-pantothenate + AMP + diphosphate + H(+) [RHEA:10912]

Pathway: (R)-pantothenate biosynthesis (cofactor biosynthesis) in Veillonella dispar ATCC 17748.
